A KEGG organism pathway
Organism: Leishmania donovani (Eukaryotes > Protists > Euglenozoa > Kinetoplasts)
Genes are placed on KEGG's reference pathway by orthology. The organism may not use every step.

Reaction sequence 1
(1) L-Glutamate => L-Glutamyl 5-phosphate. ATP + L-Glutamate <=> ADP + L-Glutamyl 5-phosphate (R00239, EC 2.7.2.11). Catalysed by glutamate 5-kinase: LDBPK_262740.
(2) L-Glutamyl 5-phosphate => L-Glutamate 5-semialdehyde. L-Glutamate 5-semialdehyde + Orthophosphate + NADP+ <=> L-Glutamyl 5-phosphate + NADPH + H+ (R03313, EC 1.2.1.41). Catalysed by glutamate-5-semialdehyde dehydrogenase: LDBPK_323340.
(3) L-Glutamate 5-semialdehyde <=> (S)-1-Pyrroline-5-carboxylate. L-Glutamate 5-semialdehyde <=> (S)-1-Pyrroline-5-carboxylate + H2O (R03314). Non-enzymatic.
(4) (S)-1-Pyrroline-5-carboxylate <=> L-Proline. L-Proline + NADP+ <=> (S)-1-Pyrroline-5-carboxylate + NADPH + H+ (R01251, EC 1.5.1.2). Catalysed by pyrroline-5-carboxylate reductase: LDBPK_131420.

Reaction sequence 2
(1) L-Arginine => L-Ornithine. L-Arginine + H2O <=> L-Ornithine + Urea (R00551, EC 3.5.3.1). Catalysed by arginase: LDBPK_351490.
(2) L-Ornithine => Putrescine. L-Ornithine <=> Putrescine + CO2 (R00670, EC 4.1.1.17). Catalysed by ornithine decarboxylase: LDBPK_120105.

Reaction sequence 3
(1) L-Proline => (S)-1-Pyrroline-5-carboxylate. L-Proline + Quinone <=> (S)-1-Pyrroline-5-carboxylate + Hydroquinone (R01253, EC 1.5.5.2). Catalysed by proline dehydrogenase: LDBPK_261590.
(2) (S)-1-Pyrroline-5-carboxylate <=> L-Glutamate 5-semialdehyde. L-Glutamate 5-semialdehyde <=> (S)-1-Pyrroline-5-carboxylate + H2O (R03314). Non-enzymatic.
(3) L-Glutamate 5-semialdehyde => L-Glutamate. L-Glutamate 5-semialdehyde + NADP+ + H2O <=> L-Glutamate + NADPH + H+ (R13148, EC 1.2.1.88). Catalysed by 1-pyrroline-5-carboxylate dehydrogenase: LDBPK_030190.

Reaction sequence 4 (genes listed for only part of it)
(1) L-Arginine => Agmatine. Reaction R00566. No gene is listed for this step.
(2) Agmatine => Putrescine. Agmatine + H2O <=> Putrescine + Urea (R01157, EC 3.5.3.11). Catalysed by agmatinase: LDBPK_230080.
(3) New starting compound: S-Adenosyl-L-methionine => S-Adenosylmethioninamine. S-Adenosyl-L-methionine + H+ <=> S-Adenosylmethioninamine + CO2 (R00178, EC 4.1.1.50). Catalysed by S-adenosylmethionine decarboxylase: LDBPK_303150.
(4) S-Adenosylmethioninamine + Putrescine => Spermidine. S-Adenosylmethioninamine + Putrescine <=> 5'-Methylthioadenosine + Spermidine (R01920, EC 2.5.1.16). Catalysed by spermidine synthase: LDBPK_040570.

Further reactions
- N4-Acetylaminobutanal => 4-Acetamidobutanoate. N4-Acetylaminobutanal + NAD+ + H2O <=> 4-Acetamidobutanoate + NADH + H+ (R05050, EC 1.2.1.3). Catalysed by aldehyde dehydrogenase (NAD+): LDBPK_251160.
- (S)-1-Pyrroline-5-carboxylate <=> L-Proline. L-Proline + NAD+ <=> (S)-1-Pyrroline-5-carboxylate + NADH + H+ (R01248, EC 1.5.1.2). Catalysed by pyrroline-5-carboxylate reductase: LDBPK_131420.
- 4-Aminobutyraldehyde => 4-Aminobutanoate. 4-Aminobutyraldehyde + NADP+ + H2O <=> 4-Aminobutanoate + NADPH + H+ (R01986, EC 1.2.1.3). Catalysed by aldehyde dehydrogenase (NAD+): LDBPK_251160.
- 4-Aminobutyraldehyde => 4-Aminobutanoate. 4-Aminobutyraldehyde + NAD+ + H2O <=> 4-Aminobutanoate + NADH + H+ (R02549, EC 1.2.1.3). Catalysed by aldehyde dehydrogenase (NAD+): LDBPK_251160.
- L-Glutamate 5-semialdehyde => L-Glutamate. L-Glutamate 5-semialdehyde + NAD+ + H2O <=> L-Glutamate + NADH + H+ (R00245, EC 1.2.1.88). Catalysed by 1-pyrroline-5-carboxylate dehydrogenase: LDBPK_030190.
- (S)-1-Pyrroline-5-carboxylate => L-Glutamate. (S)-1-Pyrroline-5-carboxylate + NAD+ + 2 H2O <=> L-Glutamate + NADH + H+ (R00707, EC 1.2.1.88). Catalysed by 1-pyrroline-5-carboxylate dehydrogenase: LDBPK_030190.
- L-1-Pyrroline-3-hydroxy-5-carboxylate => Hydroxyproline. Hydroxyproline + NAD+ <=> L-1-Pyrroline-3-hydroxy-5-carboxylate + NADH + H+ (R03291, EC 1.5.1.2). Catalysed by pyrroline-5-carboxylate reductase: LDBPK_131420.
- L-1-Pyrroline-3-hydroxy-5-carboxylate => Hydroxyproline. Hydroxyproline + NADP+ <=> L-1-Pyrroline-3-hydroxy-5-carboxylate + NADPH + H+ (R03293, EC 1.5.1.2). Catalysed by pyrroline-5-carboxylate reductase: LDBPK_131420.
- L-4-Hydroxyglutamate semialdehyde => L-erythro-4-Hydroxyglutamate. L-erythro-4-Hydroxyglutamate + NADH + H+ <=> L-4-Hydroxyglutamate semialdehyde + NAD+ + H2O (R05051, EC 1.2.1.88). Catalysed by 1-pyrroline-5-carboxylate dehydrogenase: LDBPK_030190.
- L-erythro-4-Hydroxyglutamate => (4R)-4-Hydroxy-2-oxoglutarate. L-erythro-4-Hydroxyglutamate + 2-Oxoglutarate <=> (4R)-4-Hydroxy-2-oxoglutarate + L-Glutamate (R05052, EC 2.6.1.1). Catalysed by aspartate aminotransferase, cytoplasmic: LDBPK_350840; aspartate aminotransferase, mitochondrial: LDBPK_240370.
- L-1-Pyrroline-3-hydroxy-5-carboxylate => L-erythro-4-Hydroxyglutamate. L-1-Pyrroline-3-hydroxy-5-carboxylate + NAD+ + 2 H2O <=> L-erythro-4-Hydroxyglutamate + NADH + H+ (R04444, EC 1.2.1.88). Catalysed by 1-pyrroline-5-carboxylate dehydrogenase: LDBPK_030190.
- L-1-Pyrroline-3-hydroxy-5-carboxylate => L-erythro-4-Hydroxyglutamate. L-1-Pyrroline-3-hydroxy-5-carboxylate + NADP+ + 2 H2O <=> L-erythro-4-Hydroxyglutamate + NADPH + H+ (R04445, EC 1.2.1.88). Catalysed by 1-pyrroline-5-carboxylate dehydrogenase: LDBPK_030190.

Compounds on the reference map, across all species
Peptide; S-Adenosyl-L-methionine; Pyruvate; L-Glutamate; Glyoxylate; L-Arginine; L-Ornithine; Urea; Putrescine; L-Proline; Agmatine; Sarcosine; p-Coumaroyl-CoA; Creatine; Spermidine; 4-Aminobutanoate; Feruloyl-CoA; 5-Aminopentanoate; N-Carbamoylputrescine; L-Aspartate 4-semialdehyde; Nitric oxide; 4-Aminobutyraldehyde; Guanidinoacetate; Spermine; D-Proline; Creatinine; Homocarnosine; 1,3-Diaminopropane; 4-Guanidinobutanoate; N-Carbamoylsarcosine; 5-Amino-2-oxopentanoic acid; S-Adenosylmethioninamine; Hydroxyproline; L-Glutamate 5-semialdehyde; N-Acetyl-L-glutamate 5-semialdehyde; Nopaline; Phosphocreatine; N-Methylhydantoin; 4-Guanidinobutanal; N-Acetylputrescine; 4-Acetamidobutanoate; 4-Guanidinobutanamide; Phosphoguanidinoacetate; L-Glutamyl 5-phosphate; N2-Succinyl-L-arginine; Norspermidine; N2-Succinyl-L-ornithine; 1-Pyrroline-2-carboxylate; 5-Guanidino-2-oxopentanoate; (S)-1-Pyrroline-5-carboxylate; Octopine; L-1-Pyrroline-3-hydroxy-5-carboxylate; trans-3-Hydroxy-L-proline; N-Succinyl-L-glutamate; N-Succinyl-L-glutamate 5-semialdehyde; N(omega)-Hydroxyarginine; N4-Acetylaminobutanal; L-4-Hydroxyglutamate semialdehyde; L-Arginine phosphate; (4R)-4-Hydroxy-2-oxoglutarate; L-erythro-4-Hydroxyglutamate; Feruloylputrescine; gamma-L-Glutamylputrescine; gamma-Glutamyl-gamma-aminobutyraldehyde; 4-(L-gamma-Glutamylamino)butanoate; Carboxyspermidine; Carboxynorspermidine; p-Coumaroylputrescine; cis-3-Hydroxy-L-proline

Name of this pathway: Arginine and proline metabolism - Leishmania donovani
KEGG pathway ldo00330
Class: Metabolism > Amino acid metabolism

Modules complete in this genome
- Polyamine biosynthesis, arginine => ornithine => putrescine (M00134)
- Proline biosynthesis, glutamate => proline (M00015)
- Proline degradation, proline => glutamate (M00970)

Related pathways
- Citrate cycle (TCA cycle); Arginine biosynthesis; Alanine, aspartate and glutamate metabolism; Glycine, serine and threonine metabolism; Cysteine and methionine metabolism; Lysine degradation; beta-Alanine metabolism; Glutathione metabolism; Glyoxylate and dicarboxylate metabolism; Butanoate metabolism; Pantothenate and CoA biosynthesis
